Protein translocation > peroxisome > importomer translocation system > receptor export system > Pex1-Pex6 subcomplex
Durio zibethinus, MapMan bin assignment (PLAZA 5.0)

Identifier: 23.4.1.5.1
Parent bin: Protein translocation > peroxisome > importomer translocation system > receptor export system
Child terms with annotated genes: Protein translocation > peroxisome > importomer translocation system > receptor export system > Pex1-Pex6 subcomplex > component Pex1 (1); Protein translocation > peroxisome > importomer translocation system > receptor export system > Pex1-Pex6 subcomplex > component Pex6 (1)

Protein translocation > peroxisome > importomer translocation system > receptor export system > Pex1-Pex6 subcomplex > component Pex1 (1):
- Duzib192G0613

Protein translocation > peroxisome > importomer translocation system > receptor export system > Pex1-Pex6 subcomplex > component Pex6 (1):
Duzib133G0238
